Formaldehyde assimilation via RuMP pathway in Methylophaga frappieri

Class: One-carbon metabolism. Proteins placed by automatic annotation (unreviewed entries).

Sub-pathway: D-fructose 6-phosphate from D-ribulose 5-phosphate and formaldehyde
Step 1 of 2: 3-hexulose-6-phosphate synthase (EC 4.1.2.43). Genes: Q7C_1679 (I1YIT3), Q7C_1682 (I1YIT6)
  D-ribulose 5-phosphate + formaldehyde = D-arabino-hex-3-ulose 6-phosphate [RHEA:25201]
